Organism: Nocardia ninae NBRC 108245. Proteins placed by automatic annotation (unreviewed entries).

Sub-pathway: UDP-N-acetyl-alpha-D-glucosamine from N-acetyl-alpha-D-glucosamine 1-phosphate
Step 1 of 1: UDP-N-acetylglucosamine diphosphorylase (EC 2.7.7.23); glucosamine-1-phosphate N-acetyltransferase (EC 2.3.1.157). Genes: glmU (NN4_38560, A0A511MGY2)
  N-acetyl-alpha-D-glucosamine 1-phosphate + UTP + H(+) = UDP-N-acetyl-alpha-D-glucosamine + diphosphate [RHEA:13509]
  alpha-D-glucosamine 1-phosphate + acetyl-CoA = N-acetyl-alpha-D-glucosamine 1-phosphate + CoA + H(+) [RHEA:13725]

Pathway: UDP-N-acetyl-alpha-D-glucosamine biosynthesis (nucleotide-sugar biosynthesis) in Nocardia ninae NBRC 108245.
